One subsystem of SRR22360834_bin.10 (ParkinsonLab/Chicken_microbiome), a genome-scale metabolic model of Candidatus Heritagella intestinalis: 15 reactions and 1 gene.

reaction | equation | compartment | EC | gene rule | PMID
NAD+ phosphohydrolase | H2O + NAD -> 2 H+ + AMP + Nicotinamide ribonucleotide | cytosol | 3.6.1.23, 3.6.1.9, 3.6.1.19 | k141_63252_1862_2617 | -
FAD nucleotidohydrolase | H2O + FAD -> 2 H+ + AMP + FMN | cytosol | 3.6.1.23, 3.6.1.9, 3.6.1.19 | k141_63252_1862_2617 | -
UDP-glucose glucophosphohydrolase | H2O + UDP-glucose -> 2 H+ + UMP + Glucose-1-phosphate | cytosol | 3.6.1.23, 3.6.1.9, 3.6.1.19 | k141_63252_1862_2617 | -
GTP diphosphohydrolase (diphosphate-forming) | H2O + GTP -> PPi + 2 H+ + GMP | cytosol | 3.6.1.23, 3.6.1.9, 3.6.1.19 | k141_63252_1862_2617 | -
3'-phosphoadenylyl-sulfate sulfohydrolase | H2O + 3-phosphoadenylylsulfate -> 2 H+ + Adenosine 3-5-bisphosphate + Sulfate | cytosol | 3.6.1.23, 3.6.1.9, 3.6.1.19 | k141_63252_1862_2617 | -
Uridine triphosphate pyrophosphohydrolase | H2O + UTP -> PPi + 2 H+ + UMP | cytosol | 3.6.1.23, 3.6.1.9, 3.6.1.19 | k141_63252_1862_2617 | -
Inosine 5'-triphosphate pyrophosphohydrolase | H2O + ITP -> PPi + 2 H+ + IMP | cytosol | 3.6.1.23, 3.6.1.9, 3.6.1.19 | k141_63252_1862_2617 | -
2'-Deoxyguanosine 5'-triphosphate diphosphohydrolase | H2O + dGTP -> PPi + 2 H+ + dGMP | cytosol | 3.6.1.23, 3.6.1.9, 3.6.1.19 | k141_63252_1862_2617 | -
dUTP nucleotidohydrolase | H2O + dUTP -> PPi + 2 H+ + dUMP | cytosol | 3.6.1.23, 3.6.1.9, 3.6.1.19 | k141_63252_1862_2617 | -
XTP pyrophosphohydrolase | H2O + XTP -> PPi + 2 H+ + XMP | cytosol | 3.6.1.23, 3.6.1.9, 3.6.1.19 | k141_63252_1862_2617 | -
Deamino-NAD+ nucleotidohydrolase | H2O + Deamido-NAD -> 2 H+ + AMP + Nicotinate ribonucleotide | cytosol | 3.6.1.23, 3.6.1.9, 3.6.1.19 | k141_63252_1862_2617 | -
Dephospho-CoA nucleotidohydrolase | H2O + Dephospho-CoA -> 2 H+ + AMP + Phosphopantetheine | cytosol | 3.6.1.23, 3.6.1.9, 3.6.1.19 | k141_63252_1862_2617 | -
2'-Deoxyinosine-5'-triphosphate pyrophosphohydrolase | H2O + dITP -> PPi + 2 H+ + dIMP | cytosol | 3.6.1.23, 3.6.1.9, 3.6.1.19 | k141_63252_1862_2617 | -
Dinucleotide nucleotidohydrolase | H2O + Dinucleotide -> 2 Mononucleotide | cytosol | 3.6.1.23, 3.6.1.9, 3.6.1.19 | k141_63252_1862_2617 | -
inosine triphosphate pyrophosphatase | H2O + 6-Thioinosine-5'-triphosphate -> PPi + H+ + 6-Thioinosine 5'-monophosphate | cytosol | 3.6.1.23, 3.6.1.9, 3.6.1.19 | k141_63252_1862_2617 | -

Subsystem: pyrimidine deoxyribonucleotides dephosphorylation